A KEGG organism pathway
Organism: Thiomicrorhabdus lithotrophica (Prokaryotes > Bacteria > other Gammaproteobacteria > Thiomicrorhabdus)
The steps and any description are KEGG's general ones. This genome's genes are matched to them by orthology.

Reaction sequence 1:
1) Malonyl-[acyl-carrier protein] => Malonyl-[acp] methyl ester. S-Adenosyl-L-methionine + Malonyl-[acyl-carrier protein] <=> S-Adenosyl-L-homocysteine + Malonyl-[acp] methyl ester (R09543, EC 2.1.1.197). Catalysed by malonyl-CoA O-methyltransferase: bioC (NR989_00980).
2) Malonyl-[acp] methyl ester => 3-Ketoglutaryl-[acp] methyl ester. Malonyl-[acp] methyl ester + Malonyl-[acyl-carrier protein] <=> 3-Ketoglutaryl-[acp] methyl ester + CO2 + Acyl-carrier protein (R10115, EC 2.3.1.179, 2.3.1.41). Catalysed by 3-oxoacyl-[acyl-carrier-protein] synthase I: fabB (NR989_10420); 3-oxoacyl-[acyl-carrier-protein] synthase II: fabF (NR989_04080).
3) 3-Ketoglutaryl-[acp] methyl ester => 3-Hydroxyglutaryl-[acp] methyl ester. 3-Ketoglutaryl-[acp] methyl ester + NADPH + H+ <=> 3-Hydroxyglutaryl-[acp] methyl ester + NADP+ (R10116, EC 1.1.1.100). Catalysed by 3-oxoacyl-[acyl-carrier protein] reductase: fabG (NR989_04070), NR989_10590.
4) 3-Hydroxyglutaryl-[acp] methyl ester => Enoylglutaryl-[acp] methyl ester. 3-Hydroxyglutaryl-[acp] methyl ester <=> Enoylglutaryl-[acp] methyl ester + H2O (R10117, EC 4.2.1.59). Catalysed by 3-hydroxyacyl-[acyl-carrier-protein] dehydratase: fabZ (NR989_06000).
5) Enoylglutaryl-[acp] methyl ester => Glutaryl-[acp] methyl ester. Enoylglutaryl-[acp] methyl ester + NADPH + H+ <=> Glutaryl-[acp] methyl ester + NADP+ (R10118, EC 1.3.1.10). Catalysed by enoyl-[acyl-carrier protein] reductase I: NR989_05490.
6) Glutaryl-[acp] methyl ester => 3-Ketopimeloyl-[acp] methyl ester. Glutaryl-[acp] methyl ester + Malonyl-[acyl-carrier protein] <=> 3-Ketopimeloyl-[acp] methyl ester + CO2 + Acyl-carrier protein (R10119, EC 2.3.1.179, 2.3.1.41). Catalysed by 3-oxoacyl-[acyl-carrier-protein] synthase I: fabB; 3-oxoacyl-[acyl-carrier-protein] synthase II: fabF.
7) 3-Ketopimeloyl-[acp] methyl ester => 3-Hydroxypimeloyl-[acp] methyl ester. 3-Ketopimeloyl-[acp] methyl ester + NADPH + H+ <=> 3-Hydroxypimeloyl-[acp] methyl ester + NADP+ (R10120, EC 1.1.1.100). Catalysed by 3-oxoacyl-[acyl-carrier protein] reductase: fabG, NR989_10590.
8) 3-Hydroxypimeloyl-[acp] methyl ester => Enoylpimeloyl-[acp] methyl ester. 3-Hydroxypimeloyl-[acp] methyl ester <=> Enoylpimeloyl-[acp] methyl ester + H2O (R10121, EC 4.2.1.59). Catalysed by 3-hydroxyacyl-[acyl-carrier-protein] dehydratase: fabZ.
9) Enoylpimeloyl-[acp] methyl ester => Pimeloyl-[acyl-carrier protein] methyl ester. Enoylpimeloyl-[acp] methyl ester + NADPH + H+ <=> Pimeloyl-[acyl-carrier protein] methyl ester + NADP+ (R10122, EC 1.3.1.10). Catalysed by enoyl-[acyl-carrier protein] reductase I: NR989_05490.
10) Pimeloyl-[acyl-carrier protein] methyl ester => Pimeloyl-[acyl-carrier protein]. Pimeloyl-[acyl-carrier protein] methyl ester + H2O <=> Pimeloyl-[acyl-carrier protein] + Methanol (R09725, EC 3.1.1.85). Catalysed by pimeloyl-[acyl-carrier protein] methyl ester esterase: bioH (NR989_00985).

Reaction sequence 2:
1) Pimeloyl-[acyl-carrier protein] => 8-Amino-7-oxononanoate. Pimeloyl-[acyl-carrier protein] + L-Alanine <=> 8-Amino-7-oxononanoate + Acyl-carrier protein + CO2 (R10124, EC 2.3.1.47). Catalysed by 8-amino-7-oxononanoate synthase: bioF (NR989_00995).
2) New starting compound: Pimeloyl-CoA => 8-Amino-7-oxononanoate. Pimeloyl-CoA + L-Alanine <=> 8-Amino-7-oxononanoate + CoA + CO2 (R03210, EC 2.3.1.47). Catalysed by 8-amino-7-oxononanoate synthase: bioF.
3) 8-Amino-7-oxononanoate => 7,8-Diaminononanoate. S-Adenosyl-L-methionine + 8-Amino-7-oxononanoate <=> S-Adenosyl-4-methylthio-2-oxobutanoate + 7,8-Diaminononanoate (R03231, EC 2.6.1.62). Catalysed by adenosylmethionine---8-amino-7-oxononanoate aminotransferase: NR989_01705.
4) 7,8-Diaminononanoate => Dethiobiotin. ATP + 7,8-Diaminononanoate + CO2 <=> ADP + Orthophosphate + Dethiobiotin (R03182, EC 6.3.3.3). Catalysed by dethiobiotin synthetase: bioD (NR989_01615).
5) Dethiobiotin => Biotin. Dethiobiotin + Sulfur donor + 2 S-Adenosyl-L-methionine + 2 e- + 2 H+ <=> Biotin + 2 L-Methionine + 2 5'-Deoxyadenosine (R01078, EC 2.8.1.6). Catalysed by biotin synthase: bioB (NR989_01000).

Further reactions:
  8-Amino-7-(carboxyamino)nonanoate => Dethiobiotin. 8-Amino-7-(carboxyamino)nonanoate + ATP <=> Dethiobiotin + ADP + Orthophosphate (R12934, EC 6.3.3.3). Catalysed by dethiobiotin synthetase: bioD.
  Biotin => Biotinyl-5'-AMP. ATP + Biotin <=> Diphosphate + Biotinyl-5'-AMP (R01074, EC 6.3.4.15). Catalysed by BirA family transcriptional regulator, biotin operon repressor / biotin---[acetyl-CoA-carboxylase] ligase: NR989_04200.
  Biotinyl-5'-AMP => Holo-[carboxylase]. Biotinyl-5'-AMP + Apo-[carboxylase] <=> AMP + Holo-[carboxylase] (R05145, EC 6.3.4.15). Catalysed by BirA family transcriptional regulator, biotin operon repressor / biotin---[acetyl-CoA-carboxylase] ligase: NR989_04200.

Name of this pathway: Biotin metabolism - Thiomicrorhabdus lithotrophica
KEGG pathway tlh00780
Class: Metabolism > Metabolism of cofactors and vitamins

Biotin (vitamin H or vitamin B7) is the essential cofactor of biotin-dependent carboxylases, such as pyruvate carboxylase and acetyl-CoA carboxylase. Mammals cannot synthesize biotin, while in bacteria, fungi, and plants it is synthesized from pimelate thioester through different pathways. In E. coli and many organisms, pimelate thioester is derived from malonyl-ACP. The pathway starts with the methylation to malonyl-ACP methyl ester, followed by the fatty acid chain elongation cycle to form pimeloyl-ACP methyl ester, which is then demethylated to form pimeloyl-ACP. Pimeloyl-ACP is converted to biotin through the final four steps in the biotin bicyclic ring assembly, which are conserved among biotin-producing organisms. In B. subtilis, biotin is derived from pimeloyl-ACP formed by oxidative cleavage of long-chain acyl-ACPs. Some bacteria synthesize biotin from pimeloyl-CoA derived from pimelate. Biotin is covalently attached to biotin-dependent carboxylase by biotin protein ligase, also known as holocarboxylase synthase in mammals, to form an active holocarboxylase. After degradation of the biotinylated carboxylase into biocytin, it is further degraded by biotinidase to release free biotin, which is recycled in holocarboxylase synthesis. Biotin is catabolized by beta-oxidation of the valeric acid side chain or oxidation of sulfur in the heterocyclic ring.

Modules complete in this genome:
  Biotin biosynthesis, pimeloyl-ACP/CoA => biotin (M00123)
  Pimeloyl-ACP biosynthesis, BioC-BioH pathway, malonyl-ACP => pimeloyl-ACP (M00572)
